UDP-alpha-D-glucuronate biosynthesis in Aegotheles bennettii

Class: Nucleotide-sugar biosynthesis. Proteins placed by automatic annotation (unreviewed entries).

Sub-pathway: UDP-alpha-D-glucuronate from UDP-alpha-D-glucose
Step 1 of 1: UDP-glucose 6-dehydrogenase (EC 1.1.1.22). Genes: Ugdh (AEGBEN_R05580, A0A7K6U9S8)
  UDP-alpha-D-glucose + 2 NAD(+) + H2O = UDP-alpha-D-glucuronate + 2 NADH + 3 H(+) [RHEA:23596]
